A KEGG organism pathway
Organism: Paraburkholderia edwinii (Prokaryotes > Bacteria > Betaproteobacteria > Paraburkholderia)
Genes are placed on KEGG's reference pathway by orthology. The organism may not use every step.

Reactions:
Homogentisate => 4-Maleylacetoacetate. Homogentisate + Oxygen <=> 4-Maleylacetoacetate (R02519, EC 1.13.11.5). Catalysed by homogentisate 1,2-dioxygenase: hmgA (KZJ38_05195).
4-Maleylacetoacetate <=> 4-Fumarylacetoacetate (R03181, EC 5.2.1.2). Catalysed by maleylacetoacetate isomerase: maiA (KZJ38_21180), maiA (KZJ38_22440).
4-Fumarylacetoacetate => Fumarate + Acetoacetate. Acetoacetate + Fumarate <=> 4-Fumarylacetoacetate + H2O (R01364, EC 3.7.1.2). Catalysed by fumarylacetoacetase: fahA (KZJ38_05200), fahA (KZJ38_22375); fumarylacetoacetate (FAA) hydrolase: KZJ38_21740.
Acrylic acid => Propenoyl-CoA. Acetyl-CoA + Acrylic acid <=> Acetate + Propenoyl-CoA (R05509, EC 2.8.3.12). Catalysed by glutaconate CoA-transferase, subunit A: KZJ38_35830; glutaconate CoA-transferase, subunit B: KZJ38_35825.
Lactoyl-CoA => (S)-Lactate. Lactoyl-CoA + Acetate <=> (S)-Lactate + Acetyl-CoA (R05508, EC 2.8.3.1). Catalysed by propionate CoA-transferase: KZJ38_28445.
Acrylonitrile => Acrylamide. Acrylamide <=> Acrylonitrile + H2O (R05379, EC 4.2.1.84). Catalysed by nitrile hydratase subunit alpha: nthA (KZJ38_12585), nthA (KZJ38_25480); nitrile hydratase subunit beta: nthB (KZJ38_12580), nthB (KZJ38_25475).
Acrylamide => Acrylic acid. Acrylic acid + Ammonia <=> Acrylamide + H2O (R05551, EC 3.5.1.4). Catalysed by amidase: KZJ38_00380, KZJ38_23420, KZJ38_27240, KZJ38_28295, KZJ38_29305, KZJ38_32740, KZJ38_15875.
Phenylacetonitrile => 2-Phenylacetamide. Phenylacetonitrile + H2O <=> 2-Phenylacetamide (R07854, EC 4.2.1.84). Catalysed by nitrile hydratase subunit alpha: nthA; nitrile hydratase subunit beta: nthB.
2-Phenylacetamide => Phenylacetic acid. 2-Phenylacetamide + H2O <=> Phenylacetic acid + Ammonia (R02540, EC 3.5.1.4). Catalysed by amidase: KZJ38_00380, KZJ38_23420, KZJ38_27240, KZJ38_28295, KZJ38_29305, KZJ38_32740, KZJ38_15875.
Phenylacetonitrile => Phenylacetic acid. Phenylacetonitrile + 2 H2O <=> Phenylacetic acid + Ammonia (R07855, EC 3.5.5.1). Catalysed by nitrilase: KZJ38_16765, KZJ38_18625, KZJ38_33955.

Name of this pathway: Styrene degradation - Paraburkholderia edwinii
KEGG pathway pew00643
Class: Metabolism > Xenobiotics biodegradation and metabolism
